Pathway: Autophagy - other - Macaca fascicularis (crab-eating macaque)
KEGG pathway mcf04136
Organism: Macaca fascicularis (crab-eating macaque) (Eukaryotes > Animals > Mammals > Primates)
Genes are placed on KEGG's reference pathway by orthology. The organism may not use every step.
Class: Cellular Processes > Transport and catabolism

Autophagy is a degradative pathway for the removal of cytoplasmic materials in eukaryotic cells, and is characterized by the formation of a double-membrane structure called the autophagosome, either in a housekeeping capacity or during stress and senescence. The process of autophagy could be divided into several stages: induction, vesicle nucleation, elongation and closure, and fusion and digestion. Most essential autophagic machineries are conserved throughout eukaryotes (see map04140 for animals and map04138 for fungi). This map is for other eukaryotes including plants and protists, where autophagy related genes (ATGs) play similar roles in the life cycle. However, autophagy has been relatively less studied in lower eukaryotes.

## Interactions and regulation (reference wiring, genes placed by orthology)
Key: -> activation, -| inhibition, => induced expression, =| repressed expression, --- binding, -+- dissociation, ..> indirect effect, -/- lost interaction, ... state change.
RPTOR --- MTOR
MTOR --- MLST8
the complex of RPTOR + MTOR + MLST8 -| the complex of ULK2 + ATG13 + ATG101 (phosphorylation)
the complex of RPTOR + MTOR + MLST8 -> IGBP1/102135819 [IGBP1]/123573002 [IGBP1]
IGBP1/102135819 [IGBP1]/123573002 [IGBP1] -> PPP2CA/PPP2CB
PPP2CA/PPP2CB -| the complex of ULK2 + ATG13 + ATG101 (dephosphorylation)
ULK2 -> ATG13
ATG13 --- ATG101
PIK3C3 -> 1-Phosphatidyl-D-myo-inositol (phosphorylation)
ATG10 -> ATG12
ATG5 --- ATG12
ATG16L1 --- the complex of ATG12 + ATG5
the complex of ATG16L1 + ATG12 + ATG5 -> GABARAPL1 group (GABARAPL1, GABARAPL2, GABARAP, 102122168 [GABARAP]) (indirect effect)
the complex of ATG16L1 + ATG12 + ATG5 -> ATG3
ATG3 -> GABARAPL1 group
ATG4C group (ATG4C, ATG4D, ATG4B, ATG4A) -> GABARAPL1 group
ATG4C group -| the complex of GABARAPL1 group + Phosphatidylethanolamine
ATG7 -> ATG12; GABARAPL1 group

## Genes
PIK3C3 (102136293): phosphatidylinositol 3-kinase catalytic subunit type 3 isoform X1 [K00914; EC 2.7.1.137]
PPP2CA (101864925): serine/threonine-protein phosphatase 2A catalytic subunit alpha isoform isoform X3 [K04382; EC 3.1.3.16]
PPP2CB (102137928): serine/threonine-protein phosphatase 2A catalytic subunit beta isoform isoform X1 [K04382; EC 3.1.3.16]
MTOR (102128371): serine/threonine-protein kinase mTOR isoform X1 [K07203; EC 2.7.11.1]
RPTOR (102116460): regulatory-associated protein of mTOR isoform X1 [K07204]
MLST8 (102147013): target of rapamycin complex subunit LST8 [K08266]
ULK2 (101925926): serine/threonine-protein kinase ULK2 isoform X1 [K08269; EC 2.7.11.1]
ATG13 (101865971): autophagy-related protein 13 isoform X1 [K08331]
PIK3R4 (102140446): phosphoinositide 3-kinase regulatory subunit 4 isoform X1 [K08333; EC 2.7.11.1]
BECN1 (101867267): beclin-1 isoform X4 [K08334]
BECN2 (102115402): beclin-2 [K08334]
ATG12 (101926388): LOW QUALITY PROTEIN: ubiquitin-like protein ATG12 [K08336]
ATG7 (101926188): ubiquitin-like modifier-activating enzyme ATG7 isoform X1 [K08337]
ATG5 (102125971): autophagy protein 5 isoform X1 [K08339]
GABARAPL1 (101864971): gamma-aminobutyric acid receptor-associated protein-like 1 [K08341]
GABARAPL2 (101925587): gamma-aminobutyric acid receptor-associated protein-like 2 isoform X3 [K08341]
102122168: gamma-aminobutyric acid receptor-associated protein-like [K08341]
GABARAP (102145217): gamma-aminobutyric acid receptor-associated protein [K08341]
ATG4C (101925212): cysteine protease ATG4C isoform X1 [K08342; EC 3.4.22.-]
ATG4D (101926219): cysteine protease ATG4D isoform X1 [K08342; EC 3.4.22.-]
ATG4B (102115766): cysteine protease ATG4B isoform X1 [K08342; EC 3.4.22.-]
ATG4A (102123792): cysteine protease ATG4A isoform X1 [K08342; EC 3.4.22.-]
ATG3 (102143613): ubiquitin-like-conjugating enzyme ATG3 isoform X1 [K08343]
IGBP1 (102129949): immunoglobulin-binding protein 1 isoform X1 [K17606]
102135819: LOW QUALITY PROTEIN: immunoglobulin-binding protein 1-like [K17606]
123573002: immunoglobulin-binding protein 1-like [K17606]
ATG10 (101926563): ubiquitin-like-conjugating enzyme ATG10 isoform X3 [K17888]
ATG16L1 (102117153): autophagy-related protein 16-1 isoform X1 [K17890]
ATG2B (102126180): autophagy-related protein 2 homolog B isoform X1 [K17906]
ATG2A (102131140): autophagy-related protein 2 homolog A isoform X2 [K17906]
ATG9A (102143533): autophagy-related protein 9A isoform X1 [K17907]
ATG9B (102145270): autophagy-related protein 9B [K17907]
WIPI2 (101865895): WD repeat domain phosphoinositide-interacting protein 2 isoform X1 [K17908]
WIPI1 (102118159): WD repeat domain phosphoinositide-interacting protein 1 [K17908]
ATG101 (102115595): autophagy-related protein 101 isoform X1 [K19730]
